A KEGG organism pathway
Organism: Atta cephalotes (leaf cutting ant) (Eukaryotes > Animals > Insects > Hymenoptera)
Derived from the reference map by orthology, which does not show that the pathway is active here.

[Reactions]
2-Oxo-3-hydroxy-4-phosphobutanoate <=> O-Phospho-4-hydroxy-L-threonine. O-Phospho-4-hydroxy-L-threonine + 2-Oxoglutarate <=> 2-Oxo-3-hydroxy-4-phosphobutanoate + L-Glutamate (R05085, EC 2.6.1.52). Catalysed by phosphoserine aminotransferase: 105627669.
Pyridoxine phosphate => Pyridoxal phosphate. Pyridoxine phosphate + Oxygen <=> Hydrogen peroxide + Pyridoxal phosphate (R00278, EC 1.4.3.5). Catalysed by pyridoxamine 5'-phosphate oxidase: 105618536, 105622868.
Pyridoxal => Pyridoxal phosphate. ATP + Pyridoxal <=> ADP + Pyridoxal phosphate (R00174, EC 2.7.1.35). Catalysed by pyridoxine kinase: Pdxk (105625145).
Pyridoxal phosphate => Pyridoxal. Pyridoxal phosphate + H2O <=> Pyridoxal + Orthophosphate (R00173, EC 3.1.3.74). Catalysed by pyridoxal phosphate phosphatase PHOSPHO2: 105621298.
Pyridoxine <=> Pyridoxal. Pyridoxine + Oxygen <=> Pyridoxal + Hydrogen peroxide (R01711, EC 1.4.3.5). Catalysed by pyridoxamine 5'-phosphate oxidase: 105618536, 105622868.
Pyridoxine => Pyridoxine phosphate. ATP + Pyridoxine <=> ADP + Pyridoxine phosphate (R01909, EC 2.7.1.35). Catalysed by pyridoxine kinase: Pdxk.
Pyridoxine phosphate => Pyridoxine. Pyridoxine + Orthophosphate <=> Pyridoxine phosphate + H2O (R01911, EC 3.1.3.74). Catalysed by pyridoxal phosphate phosphatase PHOSPHO2: 105621298.
Pyridoxamine phosphate => Pyridoxal phosphate. Pyridoxamine phosphate + H2O + Oxygen <=> Pyridoxal phosphate + Ammonia + Hydrogen peroxide (R00277, EC 1.4.3.5). Catalysed by pyridoxamine 5'-phosphate oxidase: 105618536, 105622868.
Pyridoxamine <=> Pyridoxal. Pyridoxamine + H2O + Oxygen <=> Pyridoxal + Ammonia + Hydrogen peroxide (R01710, EC 1.4.3.5). Catalysed by pyridoxamine 5'-phosphate oxidase: 105618536, 105622868.
Pyridoxamine => Pyridoxamine phosphate. ATP + Pyridoxamine <=> ADP + Pyridoxamine phosphate (R02493, EC 2.7.1.35). Catalysed by pyridoxine kinase: Pdxk.
Pyridoxamine phosphate => Pyridoxamine. Pyridoxamine + Orthophosphate <=> Pyridoxamine phosphate + H2O (R02494, EC 3.1.3.74). Catalysed by pyridoxal phosphate phosphatase PHOSPHO2: 105621298.

The pathway described above: Vitamin B6 metabolism - Atta cephalotes (leaf cutting ant)
KEGG pathway acep00750
Class: Metabolism > Metabolism of cofactors and vitamins
